AGORA2 Bacteroidetes bacterium oral taxon 272 str F0290: Pyrimidine synthesis
Organism: Bacteroidetes bacterium oral taxon 272 str F0290
12 reactions and 14 genes.

- 2 ATP + L-glutamine + H2O + Bicarbonate → 2 ADP + Carbamoyl phosphate + L-glutamate + 2 H+ + phosphate in the cytosol. Carbamoyl-Phosphate Synthase (Glutamine-Hydrolysing) (EC 6.3.5.5), encoded by unknown gene and HMPREF9012_RS02090.
- L-aspartate + Carbamoyl phosphate → N-Carbamoyl-L-aspartate + H+ + phosphate in the cytosol. aspartate carbamoyltransferase (EC 2.1.3.2), encoded by HMPREF9012_RS02600 or HMPREF9012_RS02595.
- (S)-dihydroorotate + H2O ⇌ N-Carbamoyl-L-aspartate + H+ in the cytosol. Dihydroorotase (EC 3.5.2.3), encoded by HMPREF9012_RS00785.
- ATP + L-glutamine + H2O + UTP → ADP + CTP + L-glutamate + 2 H+ + phosphate in the cytosol. CTP Synthase (Glutamine) (EC 6.3.4.2), encoded by HMPREF9012_RS02550.
- (S)-dihydroorotate + Ubiquinone-8 → Orotate + Ubiquinol-8 in the cytosol. dihydoorotic acid dehydrogenase (quinone8) (EC 1.3.5.2), encoded by HMPREF9012_RS08365 and HMPREF9012_RS08370.
- Orotate + 5-Phospho-alpha-D-ribose 1-diphosphate → Orotidine 5-phosphate + Diphosphate in the cytosol. Orotidine-5-phosphate pyrophosphate phosphoribosyltransferase (EC 2.4.2.10), encoded by HMPREF9012_RS07160.
- H+ + Orotidine 5-phosphate → CO2 + UMP in the cytosol. Orotidine-5-Phosphate Decarboxylase (EC 4.1.1.23), encoded by HMPREF9012_RS03745.
- (S)-dihydroorotate + Menaquinone 8 → Menaquinol 8 + Orotate in the cytosol. dihydroorotic acid (menaquinone-8) (EC 1.3.5.2), encoded by HMPREF9012_RS08370 and HMPREF9012_RS08365.
- ATP + Uridine → ADP + H+ + UMP in the cytosol. Uridine Kinase (ATP:Uridine) (EC 2.7.1.213, 2.7.1.48), encoded by HMPREF9012_RS01405.
- GTP + Uridine → GDP + H+ + UMP in the cytosol. uridine kinase (GTP:Uridine) (EC 2.7.1.48), encoded by HMPREF9012_RS01405.
- ITP(3-) + Uridine → H+ + IDP(3-) + UMP in the cytosol. uridine kinase (ITP:Uridine) (EC 2.7.1.48), encoded by HMPREF9012_RS01405.
- alpha-D-Ribose 5-phosphate + uracil ⇌ H2O + Pseudouridine 5-phosphate in the cytosol. yUMP synthetase (EC 4.2.1.70), encoded by (HMPREF9012_RS10370 and HMPREF9012_RS00185) or unknown genes and HMPREF9012_RS09465 and HMPREF9012_RS06040).